Organism: Desulfosalsimonas propionicica. Proteins placed by automatic annotation (unreviewed entries).

Sub-pathway: 5-phospho-alpha-D-ribose 1-diphosphate from D-ribose 5-phosphate (route I)
Step 1 of 1: ribose-phosphate diphosphokinase (EC 2.7.6.1). Genes: prs (HNR65_001481, A0A7W0C8P8)
  D-ribose 5-phosphate + ATP = 5-phospho-alpha-D-ribose 1-diphosphate + AMP + H(+) [RHEA:15609]

Pathway: 5-phospho-alpha-D-ribose 1-diphosphate biosynthesis (metabolic intermediate biosynthesis) in Desulfosalsimonas propionicica.
